Nitrogen metabolism in Paenibacillus yonginensis DCY84
Subsystem of EMBL GEMs Paenibacillus yonginensis DCY84, a genome-scale metabolic model of Paenibacillus yonginensis DCY84. It holds 9 reactions and 5 genes.
The model file names no subsystems; reactions are grouped by the subsystem or pathway that their identifiers have in BiGG, VMH, KEGG or MetaCyc, so a group may be only a fragment of its pathway.

- Agmatine + H2O → H+ + Ammonium + N-Carbamoylputrescine in the cytosol. Agmatine deaminase (EC 3.5.3.12), no gene assigned.
- 2 H+ + 2 H2O + N-Carbamoylputrescine → Bicarbonate + Ammonium + Putrescine in the cytosol. N-carbamoylputrescine amidohydrolase, encoded by WP_068697984.1.
- Allantoin + H2O → Allantoate + H+ in the cytosol. Allantoinase (EC 3.5.2.5), encoded by WP_068693548.1.
- Menaquinol 8 [cytosol] + Nitrate [periplasm] → Menaquinone 8 [cytosol] + H2O [periplasm] + Nitrite [periplasm]. Nitrate reductase (Menaquinol-8) (periplasm) (EC 1.7.99.4), no gene assigned.
- 3 Menaquinol 8 [cytosol] + 2 H+ [periplasm] + Nitrite [periplasm] → 3 Menaquinone 8 [cytosol] + 2 H2O [periplasm] + Ammonium [periplasm]. Nitrite Reductase (Menaquinole-8, periplasm), no gene assigned.
- NADH + 2 Nitric oxide + 2 O2 → H+ + NAD+ + 2 Nitrate in the cytosol. Nitric oxide dioxygenase (EC 1.14.12.17), encoded by WP_068699528.1.
- 2 H+ + Nitrate + 2 Reduced ferredoxin → H2O + Nitrite + 2 Oxidized ferredoxin in the cytosol. Ferredoxin-nitrate reductase (EC 1.7.7.2), encoded by WP_068694825.1.
- NADPH + 2 Nitric oxide + 2 O2 → H+ + NADP+ + 2 Nitrate in the cytosol. Nitric oxide dioxygenase (EC 1.14.12.17), encoded by WP_068699528.1.
- 2 H+ + H2O + (-)-Ureidoglycolate → CO2 + Glyoxylate + 2 Ammonium in the cytosol. Ureidoglycolate hydrolase (EC 3.5.3.19), encoded by WP_068693552.1.